MapMan bin: RNA processing > pre-mRNA splicing > U2-type-intron-specific major spliceosome > U5 small nuclear ribonucleoprotein particle (snRNP) > protein factor (snRNP40/U5-40kDa)
Species: Erigeron canadensis
Database: MapMan bin assignment (PLAZA 5.0)
Identifier: 16.2.1.4.3
Parent bin: RNA processing > pre-mRNA splicing > U2-type-intron-specific major spliceosome > U5 small nuclear ribonucleoprotein particle (snRNP)

Genes assigned to this bin (1):
- ECA240G0264
